Pathway: Exopolysaccharide biosynthesis - Devosia algicola
KEGG pathway dag00543
Organism: Devosia algicola (Prokaryotes > Bacteria > Alphaproteobacteria > Devosia)
Genes are placed on KEGG's reference pathway by orthology. The organism may not use every step.
Class: Metabolism > Glycan biosynthesis and metabolism

## Genes
* PSQ19_01560: WecB/TagA/CpsF family glycosyltransferase [K25886]
* PSQ19_05460: sugar transferase [K16566]
* PSQ19_05495: glycosyltransferase family 2 protein [K16557; EC 2.4.-.-]
* PSQ19_05500: hypothetical protein [K16558; EC 2.-.-.-]
* PSQ19_05450: glycosyltransferase family 2 protein [K16555; EC 2.4.-.-]
